ADP-L-glycero-beta-D-manno-heptose biosynthesis in Halomonas organivorans

Class: Nucleotide-sugar biosynthesis. Proteins placed by automatic annotation (unreviewed entries).

Sub-pathway: ADP-L-glycero-beta-D-manno-heptose from D-glycero-beta-D-manno-heptose 7-phosphate
Step 1 of 4: D-glycero-beta-D-manno-heptose-7-phosphate kinase (EC 2.7.1.167); D-glycero-beta-D-manno-heptose 1-phosphate adenylyltransferase (EC 2.7.7.70). Genes: hldE (FHR96_003957, A0A7W5G796)
  D-glycero-beta-D-manno-heptose 7-phosphate + ATP = D-glycero-beta-D-manno-heptose 1,7-bisphosphate + ADP + H(+) [RHEA:27473]
  D-glycero-beta-D-manno-heptose 1-phosphate + ATP + H(+) = ADP-D-glycero-beta-D-manno-heptose + diphosphate [RHEA:27465]
Step 4 of 4: ADP-glyceromanno-heptose 6-epimerase (EC 5.1.3.20). Genes: hldD (FHR96_003949, A0A7W5C1A1)
  ADP-D-glycero-beta-D-manno-heptose = ADP-L-glycero-beta-D-manno-heptose [RHEA:17577]
